Organism: Lactuca sativa
Source: MapMan bin assignment (PLAZA 5.0)

Genes assigned to this bin (2):
- Lsat_1_v5_gn_1_61501
- Lsat_1_v5_gn_8_112581

MapMan bin: RNA processing > ribonuclease activities > RNA-dependent RNase P complex > component POP1
Identifier: 16.6.3.1
Parent bin: RNA processing > ribonuclease activities > RNA-dependent RNase P complex
